EMBL GEMs Clostridium aminophilum DSM 10710, a genome-scale metabolic model of Clostridium aminophilum DSM 10710: subsystems with one or two reactions
The model file names no subsystems; reactions are grouped by the subsystem or pathway that their identifiers have in BiGG, VMH, KEGG or MetaCyc, so a group may be only a fragment of its pathway.

Aromatic Compounds Degradation, B Ketoadipate pathway
1. 3-oxoadipate CoA-transferase (3OADPCOAT), EC 2.8.3.6
   Succinyl-CoA + 3-Oxoadipate → 3-Oxoadipyl-CoA + Succinate  (cytosol)

Benzoate degradation
1. 3-oxoadipyl-CoA thiolase (3OXCOAT), EC 2.3.1.174
   CoA + 3-Oxoadipyl-CoA → Acetyl-CoA + Succinyl-CoA  (cytosol)
   Genes: WP_031472567.1

Carbohydrate Metabolism
1. Acetolactate decarboxylase (ACLDC), EC 4.1.1.5
   (S)-2-Acetolactate + H+ → CO2 + R Acetoin  (cytosol)
   Genes: WP_031473936.1

Fatty Acid Degradation
1. Acyl-CoA dehydrogenase (butanoyl-CoA) (ACOAD1), EC 1.3.99.2
   Crotonoyl-CoA + H+ + NADH → Butanoyl-CoA + NAD+  (cytosol)
   Genes: WP_031472573.1
2. Acyl-CoA dehydrogenase (hexanoyl-CoA) (ACOAD2), EC 1.3.1.44
   H+ + Trans-Hex-2-enoyl-CoA + NADH → Hexanoyl-CoA (n-C6:0CoA) + NAD+  (cytosol)
   Genes: WP_031472573.1

Vitamins & Cofactor Biosynthesis
1. [acyl-carrier-protein] phosphodiesterase (ACPpds), EC 3.1.4.14
   Acyl carrier protein + H2O → Apoprotein + H+ + Pantetheine 4'-phosphate  (cytosol)
   Genes: WP_031471079.1

Nucleotides
1. Adenylate kinase (d form) (ADKd)
   DAMP + DATP ⇌ 2 DADP  (cytosol)
   Genes: WP_031471902.1

IMP Biosynthesis
1. Phosphoribosylaminoimidazole carboxylase (AIRCr), EC 4.1.1.21
   5-amino-1-(5-phospho-D-ribosyl)imidazole + CO2 ⇌ 5-amino-1-(5-phospho-D-ribosyl)imidazole-4-carboxylate + H+  (cytosol)

Murein Recycling
1. D-alanine-D-alanine dipeptidase (ALAALAD), EC 3.4.13.22
   D-Alanyl-D-alanine + H2O → 2 D-Alanine  (cytosol)
   Genes: WP_051684605.1 or WP_075034379.1

Glycerolipid metabolism
1. Alcohol dehydrogenase  glycerol  NADP (ALCD19y), EC 1.1.1.72
   D-Glyceraldehyde + H+ + NADPH → Glycerol + NADP+  (cytosol)
   Genes: WP_031471104.1 or WP_031471107.1
2. Dihydroxyacetone kinase (DHAK), EC 2.7.1.29
   ATP + Dihydroxyacetone → ADP + Dihydroxyacetone phosphate + H+  (cytosol)
   Genes: WP_031473453.1 or WP_031473457.1

1 2 Propanediol Catabolism
1. Alcohol dehydrogenase Propanal (ALCD3ir), EC 1.1.1.202
   H+ + NADH + Propanal ⇌ NAD+ + 1-Propanol  (cytosol)
   Genes: WP_031471028.1
2. Methylmalonate-semialdehyde dehydrogenase (propanol) (MMSAD2), EC 1.2.1.87
   CoA + NAD+ + Propanal ⇌ H+ + NADH + Propanoyl-CoA  (cytosol)
   Genes: WP_031471022.1 or WP_031471029.1

Ubiquinone Biosynthesis
1. S-adenosylmethione:2-demthylmenaquinone methyltransferase (menaquinone 8) (AMMQT8)
   2-Demethylmenaquinone 8 + S-Adenosyl-L-methionine + H+ → S-Adenosyl-L-homocysteine + Menaquinol 8  (cytosol)
   Genes: WP_031473778.1

Phenylalanine, tyrosine and tryptophan biosynthesis
1. Anthranilate synthase 2 (ANS2), EC 4.1.3.27
   Chorismate + Ammonium → Anthranilate + H+ + H2O + Pyruvate  (cytosol)
   Genes: WP_051684690.1 and WP_081844199.1

Alternate Carbon and Nitrogen source, Amines and Polyamines Metabolism
1. Betaine-aldehyde dehydrogenase (BETALDHy), EC 1.2.1.8
   Betaine aldehyde + H2O + NADP+ → Glycine betaine + 2 H+ + NADPH  (cytosol)

Butanoate metabolism
1. R R  butanediol dehydrogenase (BTDD_RR), EC 1.1.1.4
   NAD+ + R R 2 3 Butanediol ⇌ H+ + NADH + R Acetoin  (cytosol)
   Genes: WP_031472105.1
2. HCO3 equilibration reaction (HCO3E), EC 4.2.1.1
   CO2 + H2O ⇌ H+ + Bicarbonate  (cytosol)
   Genes: none (spontaneous)

Oxidative Phosphorylation
1. Calcium transport via ABC system (CA2abc), EC 3.6.3.8
   ATP [cytosol] + H2O [cytosol] + Calcium [extracellular space] → ADP [cytosol] + Calcium [cytosol] + H+ [cytosol] + Phosphate [cytosol]
   Genes: WP_031474015.1
2. Thioredoxin reductase (NADPH) (TRDR), EC 1.8.1.9
   H+ + NADPH + Oxidized thioredoxin → NADP+ + Reduced thioredoxin  (cytosol)
   Genes: WP_038287644.1

Other Amino Acid Metabolism
1. Choline dehydrogenase (CHOLD), EC 1.1.1.1
   Choline + NAD+ → Betaine aldehyde + H+ + NADH  (cytosol)
   Genes: WP_031473695.1
2. G glutamyltransferase (GTMLT), EC 2.3.2.2
   L-Alanine + Reduced glutathione → Cys-Gly + 5 L Glutamyl L alanine  (cytosol)
   Genes: WP_031474289.1

Riboflavin metabolism
1. GTP cyclohydrolase II (GTPCII)
   GTP + 3 H2O → Formate + 2 H+ + Diphosphate + 2 5 Diamino 6 hydroxy 4 5 phosphoribosylamino pyrimidine  (cytosol)
   Genes: WP_051684698.1
2. Diaminohydroxyphosphoribosylaminopyrimidine deaminase (DHPPDA)
   H+ + H2O + 2 5 Diamino 6 hydroxy 4 5 phosphoribosylamino pyrimidine → 5-Amino-6-(5'-phosphoribosylamino)uracil + Ammonium  (cytosol)
   Genes: WP_038288298.1

Polyprenyl Metabolism
1. Decaprenyl synthase (DPPS), EC 2.5.1.91
   Farnesyl diphosphate + 7 Isopentenyl diphosphate → 7 Diphosphate + All trans Decaprenyl diphosphate  (cytosol)
   Genes: WP_031472761.1
2. Undecaprenyl-diphosphate synthase (UDPDPS)
   Isopentenyl diphosphate + All trans Decaprenyl diphosphate → Diphosphate + Undecaprenyl diphosphate  (cytosol)
   Genes: WP_031472761.1

Fatty acid activation
1. Fatty acid  CoA ligase  hexadecanoate (FACOAL160), EC 6.2.1.3
   ATP + CoA + Hexadecanoate (n-C16:0) → AMP + Palmitoyl-CoA (n-C16:0CoA) + Diphosphate  (cytosol)

Fatty acid synthesis
1. Fatty acid biosynthesis (n-C20:0) (FASC200ACP)
   3 H+ + Malonyl-[acyl-carrier protein] + 2 NADPH + Octadecanoyl-ACP (n-C18:0ACP) → Acyl carrier protein + CO2 + H2O + 2 NADP+ + Eicosanoyl-ACP (n-C20:0)  (cytosol)

Fructose and mannose metabolism
1. D Fructose 1 phosphate D glyceraldehyde 3 phosphate lyase (FBA2), EC 4.1.2.13
   D-Fructose 1-phosphate ⇌ Dihydroxyacetone phosphate + D-Glyceraldehyde  (cytosol)
   Genes: WP_031471179.1 or WP_031473459.1
2. Mannose 1 phosphate guanylyltransferase (MAN1PT), EC 2.7.7.13
   GTP + H+ + D-Mannose 1-phosphate → GDP-D-mannose + Diphosphate  (cytosol)
   Genes: WP_031472400.1 or WP_031472511.1

Energy Metabolism
1. Quinon:iron(III) oxidoreductase (FERIRDe)
   2 Fe3+ [extracellular space] + Ubiquinol [cytosol] → 2 Fe2+ [extracellular space] + 2 H+ [extracellular space] + Ubiquinone [cytosol]
2. NADH dehydrogenase (NADHDH)
   3 H+ [cytosol] + NADH [cytosol] + Ubiquinone [cytosol] → NAD+ [cytosol] + 2 H+ [extracellular space] + Ubiquinol [cytosol]
   Genes: WP_031474282.1 or WP_051684667.1

Carbohydrates and related molecules
1. FORAMD, EC 3.5.1.49
   H2O + Formamide → Formate + Ammonium  (cytosol)
2. Tartrate decarboxylase (TARTDC), EC 4.1.1.73
   H+ + L-tartrate → CO2 + (R)-Glycerate  (cytosol)
   Genes: WP_031471213.1

Glyoxylate and dicarboxylate metabolism
1. Glycolate oxidase (GLYCTO1), EC 1.1.3.15
   Glycolate + O2 → Glyoxylate + Hydrogen peroxide  (cytosol)
   Genes: WP_031474556.1 or WP_038288602.1

Calvin cycle/Pentose phosphate pathway
1. Glyoxalase I; Ni-dependent (GLYOX_1), EC 4.4.1.5
   (R)-S-Lactoylglutathione ⇌ Reduced glutathione + Methylglyoxal  (cytosol)

Glutathione metabolism
1. Glutathione peridoxase (GTHPi), EC 1.11.1.9
   2 Reduced glutathione + Hydrogen peroxide → Oxidized glutathione + 2 H2O  (cytosol)
   Genes: WP_031473543.1
2. 5-Oxoproline amidohydrolase (ATP-hydrolysing) (ir) (OPAH), EC 3.5.2.9
   ATP + 2 H2O + 5-Oxoproline → ADP + L-Glutamate + H+ + Phosphate  (cytosol)
   Genes: WP_031473814.1 or WP_031473816.1

Nitrite metabolism
1. Hydroxylamine reductase (HAMR), EC 1.7.99.1
   2 H+ + NADH + Hydroxylamine → H2O + NAD+ + Ammonium  (cytosol)
   Genes: WP_031471971.1

Terpenoid backbone biosynthesis
1. Hydroxymethylglutaryl-CoA lyase (HMGL), EC 4.1.3.4
   Hydroxymethylglutaryl CoA → Acetoacetate + Acetyl-CoA  (cytosol)
   Genes: WP_031473692.1

Glycine, serine, alanine, and threonine metabolism
1. HSDx, EC 1.1.1.3
   L-Homoserine + NAD+ ⇌ L-Aspartate 4-semialdehyde + H+ + NADH  (cytosol)
   Genes: WP_031472601.1
2. Threonine aldolase (THRAi), EC 4.1.2.5
   L-Threonine → Acetaldehyde + Glycine  (cytosol)
   Genes: WP_031471150.1

Citrate cycle (TCA cycle)
1. Isocitrate dehydrogenase (NAD) (ICDHx), EC 1.1.1.41
   Isocitrate + NAD+ ⇌ 2-Oxoglutarate + CO2 + NADH  (cytosol)
   Genes: WP_031471500.1

Starch and sucrose metabolism
1. Alpha glucosidase (MALT), EC 3.2.1.20
   H2O + Maltose → 2 D-Glucose  (cytosol)
   Genes: WP_075034435.1

NAD Metabolism
1. Nicotinate-mononucleotide adenylyltransferase (NADS2), EC 6.3.5.1
   ATP + Deamino-NAD+ + L-Glutamine + H2O → AMP + L-Glutamate + H+ + NAD+ + Diphosphate  (cytosol)
   Genes: WP_031474812.1

Nicotinate and nicotinamide metabolism
1. NAPRTase (NAPRT), EC 2.4.2.11
   H+ + Nicotinate + 5-Phospho-alpha-D-ribose 1-diphosphate → Nicotinate D-ribonucleotide + Diphosphate  (cytosol)
   Genes: WP_031474625.1

Biomass and maintenance functions
1. Nucleoside-triphosphatase (ATP) (NTP1), EC 3.6.4.9
   ATP + H2O → ADP + H+ + Phosphate  (cytosol)
   Genes: WP_031471572.1 or WP_031473921.1 or WP_051684772.1
2. ATP maintenance requirement (ATPM), EC 3.6.1.15, 3.6.1.3, 3.6.1.5
   ATP + H2O → ADP + H+ + Phosphate  (cytosol)
   Genes: none (spontaneous)

Nitrate Reduction Pathway
1. Nitrite Reductase (hydroxylamine forming) (NTRIR5)
   5 H+ + Nitrite + 2 Ferredoxin (reduced form 4:2) → H2O + 2 Ferredoxin (oxidized form 4:2) + Hydroxylamine  (cytosol)

TCA cycle
1. Pyruvate carboxylase (PC), EC 6.4.1.1
   ATP + Bicarbonate + Pyruvate → ADP + H+ + Oxaloacetate + Phosphate  (cytosol)
   Genes: WP_031474911.1
2. Pyruvate dehydrogenase (dihydrolipoamide dehydrogenase) reversible (PDHcr), EC 1.8.1.4
   NAD+ + Dihydrolipoamide → H+ + NADH + Lipoamide  (cytosol)
   Genes: WP_075034502.1

Gluconeogenesis
1. Pyruvate dehydrogenase (lipoamide) (PDHa), EC 1.2.4.1
   H+ + Pyruvate + Lipoamide → CO2 + S-Acetyldihydrolipoamide  (cytosol)
2. Pyruvate dehydrogenase (dihydrolipoamide) reversible (PDHbr), EC 2.3.1.12
   CoA + S-Acetyldihydrolipoamide ⇌ Acetyl-CoA + Dihydrolipoamide  (cytosol)

Propanoate metabolism
1. Propionyl-CoA carboxylase (PPCOAC), EC 6.4.1.3
   ATP + Bicarbonate + Propanoyl-CoA → ADP + H+ + (S)-Methylmalonyl-CoA + Phosphate  (cytosol)
   Genes: WP_031474903.1

Respiration
1. Polyphosphate kinase (PPK2r)
   ATP + Diphosphate → ADP + Inorganic triphosphate  (cytosol)
   Genes: WP_031471191.1

Nucleotides and nucleic acids
1. Phosphoribosylaminoimidazole synthetase (PRAIS_1), EC 6.3.3.1
   ATP + 2-(Formamido)-N1-(5-phospho-D-ribosyl)acetamidine → ADP + 5-amino-1-(5-phospho-D-ribosyl)imidazole + H+ + Phosphate  (cytosol)
   Genes: WP_075034410.1

Vitamin B6 metabolism
1. Pyridoxine oxidase (PYDXNO), EC 1.4.3.5
   O2 + Pyridoxine → Hydrogen peroxide + Pyridoxal  (cytosol)
   Genes: WP_031473863.1

Alternate Carbon source
1. Raffinose hydrolase (RAFHpp), EC 3.2.1.26
   H2O + Raffinose → D-Fructose + Melibiose  (periplasm)
   Genes: WP_081844023.1

Alanine, aspartate and glutamate metabolism
1. Serine-pyruvate aminotransferase (SPTc), EC 2.6.1.51
   Pyruvate + L-Serine ⇌ L-Alanine + Hydroxypyruvate  (cytosol)
   Genes: WP_031472509.1

Oxidoreduction of electron transfer metabolites
1. Succinyl-coA reductase (NADPH) (SSCOARy), EC 1.2.1.76
   H+ + NADPH + Succinyl-CoA ⇌ CoA + NADP+ + Succinic semialdehyde  (cytosol)

SUCC transport
1. Succinate transport via ABC system (SUCCabc)
   ATP [cytosol] + H2O [cytosol] + Succinate [extracellular space] → ADP [cytosol] + H+ [cytosol] + Phosphate [cytosol] + Succinate [cytosol]
   Genes: WP_031473517.1

Lipopolysaccharide biosynthesis
1. DTDP-4-dehydrorhamnose reductase (TDPDRRr), EC 1.1.1.133
   DTDP-L-rhamnose + NADP+ ⇌ DTDP-4-dehydro-6-deoxy-L-mannose + H+ + NADPH  (cytosol)
   Genes: WP_031472553.1

Cofactor and Prosthetic Group Metabolism
1. Hydrogen peroxide reductase (thioredoxin) (THIORDXi), EC 1.11.1.16
   Hydrogen peroxide + Reduced thioredoxin → 2 H2O + Oxidized thioredoxin  (cytosol)
   Genes: WP_031471403.1 and WP_031471726.1

Thiamine metabolism
1. Thiaminase (TMN), EC 3.5.99.2
   H2O + Thiamin → 4-Amino-5-hydroxymethyl-2-methylpyrimidine + 4-Methyl-5-(2-hydroxyethyl)-thiazole + H+  (cytosol)

Tryptophan metabolism
1. Tryptophan transaminase (TRPTA), EC 2.6.1.27
   2-Oxoglutarate + L-Tryptophan ⇌ L-Glutamate + Indolepyruvate  (cytosol)
   Genes: WP_031471677.1 or WP_031474589.1

Aminosugar metabolism
1. UDP-N-acetyl-D-glucosamine 2-epimerase (Hydrolysis) (UAG2EMA), EC 5.1.3.7
   H2O + UDP-N-acetyl-D-glucosamine → N-Acetyl-D-mannosamine + H+ + UDP  (cytosol)
   Genes: WP_031474492.1